MapMan bin: Cell cycle organisation > mitosis and meiosis > chromosome segregation > kinetochore proteins > NDC80 outer kinetochore complex > component MUN/SPC24
Species: Miscanthus sinensis
Database: MapMan bin assignment (PLAZA 5.0)
Identifier: 13.3.2.3.2.4
Parent bin: Cell cycle organisation > mitosis and meiosis > chromosome segregation > kinetochore proteins > NDC80 outer kinetochore complex

Genes assigned to this bin (5):
Misin11G092100, Misin02G288000, Misin11G243500, Misin12G254200, Misin18G226000
